Organism: Vanilla planifolia
Source: MapMan bin assignment (PLAZA 5.0)

Genes assigned to this bin (1):
- HPP92_019657

MapMan bin: Solute transport > primary active transport > V-type ATPase complex > peripheral V1 subcomplex > subunit B
Identifier: 24.1.1.2.2
Parent bin: Solute transport > primary active transport > V-type ATPase complex > peripheral V1 subcomplex
